Gut microbiome atlas model msp_1166: Galactose metabolism
Organism: unclassified Clostridiales 1 (metagenomic species pangenome msp_1166)
19 reactions.
The model file names no subsystems; reactions are grouped by the subsystem or pathway that their identifiers have in BiGG, VMH, KEGG or MetaCyc, so a group may be only a fragment of its pathway.

reaction | equation | compartment | EC | gene rule | PMID
UDPglucose 4-epimerase | UDP-glucose ⇌ UDP-galactose | cytosol | 5.1.3.2 | - | -
UDPglucose:alpha-D-galactose-1-phosphate uridylyltransferase | UDP-glucose + D-Galactose 1-phosphate ⇌ UDP-galactose + Glucose-1-phosphate | cytosol | 2.7.7.12 | - | -
Galactosylglycerol galactohydrolase | H2O + Galactosylglycerol → Glycerol + Galactose | cytosol | 3.2.1.22 | - | -
ATP:D-galactose 1-phosphotransferase | ATP + Galactose → ADP + D-Galactose 1-phosphate | cytosol | 2.7.1.6 | - | -
1-alpha-D-Galactosyl-myo-inositol galactohydrolase | H2O + Galactinol → Galactose + L-Inositol | cytosol | 3.2.1.22 | - | -
Epimelibiose galactohydrolase | H2O + Epimelibiose → Galactose + D-Mannose | cytosol | 3.2.1.22 | - | -
Melibiitol galactohydrolase | H2O + Melibiitol → Galactose + Sorbitol | cytosol | 3.2.1.22 | - | -
D-Galactose 6-phosphate ketol-isomerase | 6-Phospho-D-galactose ⇌ D-Tagatose 6-phosphate | cytosol | 5.3.1.26 | - | -
ATP:D-tagatose-6-phosphate 1-phosphotransferase | ATP + D-Tagatose 6-phosphate → ADP + D-Tagatose 1,6-biphosphate | cytosol | 2.7.1.11, 2.7.1.144, 2.7.1.145, 2.7.1.56 | - | -
ITP:D-Tagatose 6-phosphate 1-phosphotransferase | ITP + D-Tagatose 6-phosphate ⇌ IDP + D-Tagatose 1,6-biphosphate | cytosol | 2.7.1.11 | - | -
CTP:D-Tagatose 6-phosphate 1-phosphotransferase | CTP + D-Tagatose 6-phosphate → CDP + D-Tagatose 1,6-biphosphate | cytosol | 2.7.1.11 | - | -
UTP:D-Tagatose 6-phosphate 1-phosphotransferase | UTP + D-Tagatose 6-phosphate → UDP + D-Tagatose 1,6-biphosphate | cytosol | 2.7.1.11 | - | -
a-galactosidase (stachyose) | H2O + Stachyose → Galactose + Melitose | cytosol | 3.2.1.22 | - | -
Raffinose galactohydrolase | H2O + Melitose → Sucrose + Galactose | cytosol | 3.2.1.22 | - | -
alpha-D-Glucoside glucohydrolase | H2O + Sucrose → D-Glucose + D-Fructose | cytosol | 3.2.1.20, 3.2.1.26, 3.2.1.48 | - | -
rxn03838 | H2O + Manninotriose → Galactose + Melibiose | cytosol | 3.2.1.22 | - | -
alpha-D-Glucoside glucohydrolase | H2O + Melibiose → D-Glucose + Galactose | cytosol | 3.2.1.20, 3.2.1.22 | - | -
Protein-N(pai)-phosphohistidine:sugar N(pai)-phosphotransferase | H+ + Dulcose + Protein N-pros-phosphohistidine → Galactitol 1-phosphate + Protein histidine | cytosol | 2.7.1.69 | - | -
Protein-N(pai)-phosphohistidine:D-Galactosamine | H+ + D-Chondrosamine + Protein N-pros-phosphohistidine → D-Galactosamine 6-phosphate + Protein histidine | cytosol | 2.7.1.69 | - | -